L-phenylalanine biosynthesis in Deinobacterium chartae

Class: Amino-acid biosynthesis. Proteins placed by automatic annotation (unreviewed entries).

Sub-pathway: phenylpyruvate from prephenate
Step 1 of 1: prephenate dehydratase (EC 4.2.1.51). Genes: HNR42_000581 (A0A841HUX1), pheA (HNR42_000868, A0A841HVD0)
  prephenate + H(+) = 3-phenylpyruvate + CO2 + H2O [RHEA:21648]
